Prubens (Penicillium-GEMs): Ac/N-end rule pathway
Organism: Penicillium rubens
6 reactions and 2 genes.
The model file names no subsystems; reactions are grouped by the subsystem or pathway that their identifiers have in BiGG, VMH, KEGG or MetaCyc, so a group may be only a fragment of its pathway.

1. no name ENZRXN-24941
   acetyl-CoA + an N-terminal cysteinyl-[protein] => an N-terminal Nalpha-acetyl-L-cysteinyl-[protein] + CoA + H+  (CCO-CYTOSOL)
   Genes: (N7525_005715) and (PCH_Pc16g06600)

2. no name ENZRXN-24942
   acetyl-CoA + an N-terminal glycyl-[protein] => CoA + H+ + an N-terminal Nalpha-acetyl-glycyl-[protein]  (CCO-CYTOSOL)
   Genes: (N7525_005715) and (PCH_Pc16g06600)

3. no name ENZRXN-24944
   an N-terminal L-threonyl-[protein] + acetyl-CoA => H+ + CoA + an N-terminal Nalpha-acetyl-L-threonyl-[protein]  (CCO-CYTOSOL)
   Genes: (PCH_Pc16g06600) and (N7525_005715)

4. no name ENZRXN-24940
   acetyl-CoA + an N-terminal L-alanyl-[protein] => H+ + an N-terminal Nalpha-acetyl-L-alanyl-[protein] + CoA  (CCO-CYTOSOL)
   Genes: (PCH_Pc16g06600) and (N7525_005715)

5. no name ENZRXN-24943
   an N-terminal L-seryl-[protein] + acetyl-CoA => H+ + CoA + an N-terminal Nalpha-acetyl-L-seryl-[protein]  (CCO-CYTOSOL)
   Genes: (PCH_Pc16g06600) and (N7525_005715)

6. no name ENZRXN-24939
   an N-terminal L-valyl-[protein] + acetyl-CoA => CoA + H+ + an N-terminal Nalpha-acetyl-L-valyl-[protein]  (CCO-CYTOSOL)
   Genes: (PCH_Pc16g06600) and (N7525_005715)